Organism: Homo sapiens

Components:
- PVRIG (Transmembrane protein PVRIG, UniProt Q6DKI7)
- LCLAT1 (Lysocardiolipin acyltransferase 1, UniProt Q6UWP7)
- PRRT2 (Proline-rich transmembrane protein 2, UniProt Q7Z6L0)

hu.MAP: huMAP3_07926.1
Evidence: machine learning method evidence used in automatic assertion (ECO:0008004)

Complex: Predicted complex LCLAT1-PRRT2-PVRIG
Complex Portal accession: CPX-16172